A KEGG organism pathway
Organism: Pectobacterium aquaticum (Prokaryotes > Bacteria > Enterobacteria > Pectobacterium)
Projected from a reference pathway through KEGG orthologs, so not all of it need apply to this organism.

Reaction sequence 1
1. Acetyl-CoA <=> Acetyl phosphate. Acetyl-CoA + Orthophosphate <=> CoA + Acetyl phosphate (R00230, EC 2.3.1.8). Catalysed by phosphate acetyltransferase: pta (DMB82_0007380).
2. Acetyl phosphate <=> Acetate. ATP + Acetate <=> ADP + Acetyl phosphate (R00315, EC 2.7.2.1). Catalysed by acetate kinase: ackA (DMB82_0007385).

Reaction sequence 2 (genes listed for only part of it)
1. Acetyl-CoA => Pyruvate. Reaction R01196 or R10866. No gene is listed for this step.
2. Pyruvate => Phosphoenolpyruvate. ATP + Pyruvate + H2O <=> AMP + Phosphoenolpyruvate + Orthophosphate (R00199, EC 2.7.9.2). Catalysed by pyruvate, water dikinase: ppsA (DMB82_0009305).
3. Phosphoenolpyruvate => Oxaloacetate. Orthophosphate + Oxaloacetate <=> H2O + Phosphoenolpyruvate + CO2 (R00345, EC 4.1.1.31). Catalysed by phosphoenolpyruvate carboxylase: ppc (DMB82_0019445).
4. Oxaloacetate => (S)-Malate. (S)-Malate + NAD+ <=> Oxaloacetate + NADH + H+ (R00342, EC 1.1.1.37). Catalysed by malate dehydrogenase: mdh (DMB82_0003440).
5. (S)-Malate <=> Fumarate. (S)-Malate <=> Fumarate + H2O (R01082, EC 4.2.1.2). Catalysed by fumarate hydratase, class I: DMB82_0016215; fumarate hydratase, class II: fumC (DMB82_0010810).
6. Fumarate <=> Succinate. Quinone + Succinate <=> Hydroquinone + Fumarate (R02164, EC 1.3.5.1). Catalysed by succinate dehydrogenase flavoprotein subunit: sdhA (DMB82_0014255); succinate dehydrogenase iron-sulfur subunit: DMB82_0014250; succinate dehydrogenase cytochrome b subunit: sdhC (DMB82_0014265); succinate dehydrogenase membrane anchor subunit: sdhD (DMB82_0014260); succinate dehydrogenase flavoprotein subunit: frdA (DMB82_0017980); succinate dehydrogenase iron-sulfur subunit: DMB82_0017985; succinate dehydrogenase subunit C: frdC (DMB82_0017990); succinate dehydrogenase subunit D: frdD (DMB82_0017995). Alternatively: Succinate + NAD+ <=> Fumarate + NADH + H+ (R00402, EC 1.3.1.6). Catalysed by fumarate reductase (NADH): DMB82_0009840.
7. Succinate => Succinyl-CoA. ATP + Succinate + CoA <=> ADP + Orthophosphate + Succinyl-CoA (R00405, EC 6.2.1.5). Catalysed by succinyl-CoA synthetase alpha subunit: sucD (DMB82_0014230); succinyl-CoA synthetase beta subunit: sucC (DMB82_0014235).
8. Succinyl-CoA => 2-Oxoglutarate. Reaction R01197. No gene is listed for this step.
9. 2-Oxoglutarate => Isocitrate. Isocitrate + NADP+ <=> 2-Oxoglutarate + CO2 + NADPH + H+ (R00267, EC 1.1.1.42). Catalysed by isocitrate dehydrogenase: icd (DMB82_0011635).
10. Isocitrate => cis-Aconitate. Isocitrate <=> cis-Aconitate + H2O (R01900, EC 4.2.1.3). Catalysed by aconitate hydratase 2 / 2-methylisocitrate dehydratase: acnB (DMB82_0016995); aconitate hydratase A / 2-methylisocitrate dehydratase: acnA (DMB82_0009755).
11. cis-Aconitate => Citrate. Citrate <=> cis-Aconitate + H2O (R01325, EC 4.2.1.3). Catalysed by aconitate hydratase 2 / 2-methylisocitrate dehydratase: acnB; aconitate hydratase A / 2-methylisocitrate dehydratase: acnA.
12. Citrate => (3S)-Citryl-CoA. Reaction R01322. No gene is listed for this step.
13. (3S)-Citryl-CoA => Oxaloacetate + Acetyl-CoA. Reaction R00354. No gene is listed for this step.

Further reactions
  Acetyl-CoA => Malonyl-CoA. ATP + Acetyl-CoA + HCO3- <=> ADP + Orthophosphate + Malonyl-CoA (R00742, EC 6.4.1.2). Catalysed by acetyl-CoA carboxylase, biotin carboxylase subunit: accC (DMB82_0001235); acetyl-CoA carboxylase carboxyl transferase subunit alpha: accA (DMB82_0015660); acetyl-CoA carboxylase carboxyl transferase subunit beta: accD (DMB82_0007305); acetyl-CoA carboxylase biotin carboxyl carrier protein: accB (DMB82_0001240).
  CO2 => Formate. CO2 + Hydrogen <=> Formate (R12754, EC 1.17.98.5). Catalysed by formate dehydrogenase (hydrogenase) / hydrogen-dependent carbon dioxide reductase: fdhF (DMB82_0013460).
  10-Formyltetrahydrofolate => 5,10-Methenyltetrahydrofolate. 5,10-Methenyltetrahydrofolate + H2O <=> 10-Formyltetrahydrofolate + H+ (R01655, EC 3.5.4.9). Catalysed by methylenetetrahydrofolate dehydrogenase (NADP+) / methenyltetrahydrofolate cyclohydrolase: folD (DMB82_0006905).
  5,10-Methenyltetrahydrofolate => 5,10-Methylenetetrahydrofolate. 5,10-Methylenetetrahydrofolate + NADP+ <=> 5,10-Methenyltetrahydrofolate + NADPH (R01220, EC 1.5.1.5). Catalysed by methylenetetrahydrofolate dehydrogenase (NADP+) / methenyltetrahydrofolate cyclohydrolase: folD.
  5,10-Methylenetetrahydrofolate => 5-Methyltetrahydrofolate. 5-Methyltetrahydrofolate + NAD+ <=> 5,10-Methylenetetrahydrofolate + NADH + H+ (R07168, EC 1.5.1.54). Catalysed by methylenetetrahydrofolate reductase (NADH): metF (DMB82_0000855).
  Acetate => Acetyl-CoA. ATP + Acetate + CoA <=> AMP + Diphosphate + Acetyl-CoA (R00235, EC 6.2.1.1). Catalysed by acetyl-CoA synthetase: acs (DMB82_0004130).

This pathway is Carbon fixation pathways in prokaryotes - Pectobacterium aquaticum.
KEGG pathway paqu00720
Class: Metabolism > Energy metabolism

Carbon fixation is an important pathway for autotrophs living in various environments. Plants and cyanobacteria fix CO2 as organic compounds using solar energy mainly by the reductive pentose phosphate cycle (also called Calvin cycle, Calvin-Benson cycle, or Calvin-Benson-Bassham cycle). There are, at least, five additional carbon fixation pathways known to exist in autotrophic bacteria and archaea, which differ in reducing compounds, energy source, and oxygen sensitivity of enzymes. (i) The reductive citric acid cycle (Arnon-Buchanan cycle) is found in microaerophiles and anaerobes, such as green sulfur bacteria. In one complete turn of this cycle, four molecules of CO2 are fixed by the enzymes that are sensitive to oxygen, resulting in the production of one molecule of oxaloacetate, which is itself an intermediate of the cycle. (ii) The reductive acetyl-CoA pathway (Wood-Ljungdahl pathway) is found in strictly anaerobic bacteria and archaea (Proteobacteria, Planctomycetes, Spirochaetes, and Euryarchaeota), some of which are methane-forming. A bifunctional enzyme, carbon monoxide dehydrogenase/acetyl-CoA synthase, catalyzes the reactions from CO2 to CO and from CO2 to a methyl group, and then to generate acetyl-CoA. (iii) The 3-hydroxypropionate bicycle is found in some green non-sulphur bacteria of the family Chloroflexaceae. In one complete turn of this bicycle, three molecules of bicarbonate are converted into one molecule of pyruvate. In addition, this bicycle provides the secondary benefit of useful intermediates for biosynthesis: acetyl-CoA, glyoxylate, and succinyl-CoA. (iv) The hydroxypropionate-hydroxybutyrate cycle is found in aerobic Crenarchaeota, Acidianus, Metallosphaera, and Sulfolobales. Some of the intermediates and the carboxylation reactions are the same as in the 3-hydroxypropionate bicycle. One complete turn of this cycle generates two molecules of acetyl-CoA, one of which is reutilized in the the cycle and the other is removed for cell material biosynthesis. (v) The dicarboxylate-hydroxybutyrate cycle was named after its intermediates: succinate (a kind of dicarboxylate) and hydroxybutyrate. This cycle has been found only in Ignicoccus hospitals, a strictly anaerobic hyperthermophilic archaea. Recent genome study suggests that this cycle may exist in Desulfurococcales (to which Ignicoccus belongs) and Thermoproteales (a taxon close to the origin of archaea). The first half of the cycle, from acetyl-CoA to succinate-CoA, corresponds to the reductive citric acid cycle and the latter half of the cycle, from succinate-CoA to two molecules of acetyl-CoA, corresponds to the hydroxypropionate-hydroxybutyrate cycle.

Modules complete in this genome
  Phosphate acetyltransferase-acetate kinase pathway, acetyl-CoA => acetate (M00579)
